L-methionine biosynthesis via salvage pathway in Dictyoglomus thermophilum H-6-12

Class: Amino-acid biosynthesis. Proteins placed by automatic annotation (unreviewed entries).

Sub-pathway: L-methionine from S-methyl-5-thio-alpha-D-ribose 1-phosphate
Step 1 of 6: S-methyl-5-thioribose-1-phosphate isomerase (EC 5.3.1.23). Genes: mtnA (DICTH_0780, B5YDN8)
  5-(methylsulfanyl)-alpha-D-ribose 1-phosphate = 5-(methylsulfanyl)-D-ribulose 1-phosphate [RHEA:19989]
